A KEGG organism pathway
Organism: Methylibium petroleiphilum (Prokaryotes > Bacteria > Betaproteobacteria > Methylibium)
The steps and any description are KEGG's general ones. This genome's genes are matched to them by orthology.

Reactions
- D-Glucose 1-phosphate => UDP-glucose. UTP + D-Glucose 1-phosphate <=> Diphosphate + UDP-glucose (R00289, EC 2.7.7.9). Catalysed by UTP--glucose-1-phosphate uridylyltransferase: Mpe_A1135.
- D-Glucose 6-phosphate <=> D-Fructose 6-phosphate (R00771, EC 5.3.1.9). Catalysed by glucose-6-phosphate isomerase: Mpe_A3094.
- UDP-glucose + D-Glucose 6-phosphate => alpha,alpha'-Trehalose 6-phosphate. UDP-glucose + alpha-D-Glucose 6-phosphate <=> UDP + alpha,alpha'-Trehalose 6-phosphate (R02737, EC 2.4.1.15). Catalysed by trehalose 6-phosphate synthase: Mpe_A3790.
- alpha,alpha'-Trehalose 6-phosphate => alpha,alpha-Trehalose. alpha,alpha'-Trehalose 6-phosphate + H2O <=> alpha,alpha-Trehalose + Orthophosphate (R02778, EC 3.1.3.12). Catalysed by trehalose 6-phosphate phosphatase: Mpe_A3792.
- D-Fructose => D-Fructose 6-phosphate. ATP + D-Fructose <=> ADP + D-Fructose 6-phosphate (R00760, EC 2.7.1.4). Catalysed by fructokinase: Mpe_A2082.

Name of this pathway: Starch and sucrose metabolism - Methylibium petroleiphilum
KEGG pathway mpt00500
Class: Metabolism > Carbohydrate metabolism
